Pathway: Longevity regulating pathway - multiple species - Lipotes vexillifer (Yangtze River dolphin)
KEGG pathway lve04213
Organism: Lipotes vexillifer (Yangtze River dolphin) (Eukaryotes > Animals > Mammals > Artiodactyla)
Projected from a reference pathway through KEGG orthologs, so not all of it need apply to this organism.
Class: Organismal Systems > Aging

## Interactions and regulation (reference wiring, genes placed by orthology)
Key: -> activation, -| inhibition, => induced expression, =| repressed expression, --- binding, -+- dissociation, ..> indirect effect, -/- lost interaction, ... state change.
INS -> INSR
INSR -> IRS1/IRS2/IRS4
IRS1/IRS2/IRS4 -> PIK3CA group (PIK3CA, PIK3CB, PIK3CD, PIK3R1, PIK3R3, PIK3R2)
PIK3CA group -> Phosphatidylinositol-3,4,5-trisphosphate
Phosphatidylinositol-3,4,5-trisphosphate -> AKT3/AKT1/AKT2
AKT3/AKT1/AKT2 -> ADCY1 group (ADCY1, ADCY2, ADCY3, ADCY4, ADCY5, ADCY6, ADCY7, ADCY8, ADCY9)
AKT3/AKT1/AKT2 -| FOXO1/FOXO3 (phosphorylation)
AKT3/AKT1/AKT2 -> MTOR/RPTOR/AKT1S1 (phosphorylation)
AKT3/AKT1/AKT2 -> PRKAA2 group (PRKAA2, PRKAA1, PRKAB1, PRKAB2, PRKAG1, PRKAG2, PRKAG3) (indirect effect)
ADCY1 group -> 3',5'-Cyclic AMP
3',5'-Cyclic AMP -> PRKACA/PRKACB
PRKACA/PRKACB -| FOXO1/FOXO3 (phosphorylation)
FOXO1/FOXO3 => SOD2; CAT; ATG5
PRKAA2 group -| MTOR/RPTOR/AKT1S1
MTOR/RPTOR/AKT1S1 -> RPS6KB2/RPS6KB1 (phosphorylation)
IGF1 -> IGF1R
IGF1R -> HRAS/KRAS/NRAS
HRAS/KRAS/NRAS -> PIK3CA group
INS/IGF1 -> IGF1R
IGF1R -> IRS1; PIK3CA group
IRS1 -> PIK3CA group
AKT3/AKT1/AKT2 -| FOXO3 (phosphorylation)
AKT3/AKT1/AKT2 -> MTOR/RPTOR (phosphorylation)
FOXO3 => SOD2/SOD1; HSPA1A group (HSPA1A, HSPA1L, HSPA8, CRYAB, 103073518 [HSPA1_6_8], 103074840 [HSPA1_6_8])
MTOR/RPTOR -> RPS6KB2/RPS6KB1 (phosphorylation)
SIRT1 -> FOXO1/FOXO3
PRKAA2 group -| MTOR/RPTOR
HDAC1/HDAC2 -| SIRT1 (indirect effect)
INSR -> IRS1; PIK3CA/PIK3CB/PIK3CD
IRS1 -> PIK3CA/PIK3CB/PIK3CD
PIK3CA/PIK3CB/PIK3CD -> Phosphatidylinositol-3,4,5-trisphosphate
RPS6KB2/RPS6KB1 -| FOXA2
FOXA2 => SOD2; CAT
FOXO3 => SOD2; CAT
SIRT1 -> FOXO3

## Genes
PIK3CA (103085303): phosphatidylinositol 4,5-bisphosphate 3-kinase catalytic subunit alpha isoform [K00922; EC 2.7.1.153]
PIK3CB (103088756): phosphatidylinositol 4,5-bisphosphate 3-kinase catalytic subunit beta isoform [K00922; EC 2.7.1.153]
PIK3CD (103089257): LOW QUALITY PROTEIN: phosphatidylinositol 4,5-bisphosphate 3-kinase catalytic subunit delta isoform [K00922; EC 2.7.1.153]
PIK3R1 (103070370): phosphatidylinositol 3-kinase regulatory subunit alpha isoform X1 [K02649]
PIK3R3 (103078725): LOW QUALITY PROTEIN: phosphatidylinositol 3-kinase regulatory subunit gamma [K02649]
PIK3R2 (103083960): phosphatidylinositol 3-kinase regulatory subunit beta [K02649]
HRAS (103076043): GTPase HRas isoform X1 [K02833]
103073518: heat shock 70 kDa protein 1B-like [K03283]
HSPA1A (103073792): heat shock 70 kDa protein 1B-like [K03283]
HSPA1L (103074069): LOW QUALITY PROTEIN: heat shock 70 kDa protein 1-like [K03283]
103074840: heat shock cognate 71 kDa protein-like [K03283]
HSPA8 (103080218): LOW QUALITY PROTEIN: heat shock 70kDa protein 8 [K03283]
CLPB (103077291): ATP-dependent Clp protease ATP-binding subunit ClpB [K03695]
CAT (103076772): catalase [K03781; EC 1.11.1.6]
PRKACA (103074112): cAMP-dependent protein kinase catalytic subunit alpha isoform X1 [K04345; EC 2.7.11.11]
PRKACB (103077464): cAMP-dependent protein kinase catalytic subunit beta [K04345; EC 2.7.11.11]
AKT3 (103068921): RAC-gamma serine/threonine-protein kinase isoform X1 [K04456; EC 2.7.11.1]
AKT1 (103076365): RAC-alpha serine/threonine-protein kinase isoform X1 [K04456; EC 2.7.11.1]
AKT2 (103084975): RAC-beta serine/threonine-protein kinase isoform X1 [K04456; EC 2.7.11.1]
INS (103085742): insulin [K04526]
INSR (103085622): insulin receptor isoform X1 [K04527; EC 2.7.10.1]
SOD2 (103069014): superoxide dismutase [Mn], mitochondrial [K04564; EC 1.15.1.1]
SOD1 (103072982): superoxide dismutase [Cu-Zn] isoform X1 [K04565; EC 1.15.1.1]
RPS6KB2 (103073645): ribosomal protein S6 kinase beta-2 [K04688; EC 2.7.11.1]
RPS6KB1 (103090358): ribosomal protein S6 kinase beta-1 isoform X1 [K04688; EC 2.7.11.1]
IGF1R (103081291): insulin-like growth factor 1 receptor [K05087; EC 2.7.10.1]
IGF1 (103078928): insulin-like growth factor I isoform X1 [K05459]
HDAC1 (103070161): histone deacetylase 1 isoform X1 [K06067; EC 3.5.1.98]
HDAC2 (103070274): histone deacetylase 2 [K06067; EC 3.5.1.98]
IRS2 (103088704): insulin receptor substrate 2 [K07187]
PRKAA2 (103069202): 5'-AMP-activated protein kinase catalytic subunit alpha-2 [K07198; EC 2.7.11.31]
PRKAA1 (103074848): 5'-AMP-activated protein kinase catalytic subunit alpha-1 isoform X1 [K07198; EC 2.7.11.31]
PRKAB1 (103085288): 5'-AMP-activated protein kinase subunit beta-1 [K07199]
PRKAB2 (103089470): 5'-AMP-activated protein kinase subunit beta-2 [K07199]
PRKAG1 (103079195): 5'-AMP-activated protein kinase subunit gamma-1 isoform X1 [K07200]
PRKAG2 (103079471): 5'-AMP-activated protein kinase subunit gamma-2 isoform X1 [K07200]
PRKAG3 (103079524): 5'-AMP-activated protein kinase subunit gamma-3 isoform X1 [K07200]
FOXO1 (103086905): forkhead box protein O1 [K07201]
MTOR (103083889): serine/threonine-protein kinase mTOR [K07203; EC 2.7.11.1]
RPTOR (103088660): regulatory-associated protein of mTOR isoform X1 [K07204]
KRAS (103077579): GTPase KRas [K07827]
NRAS (103068734): GTPase NRas [K07828]
FOXA2 (103073667): hepatocyte nuclear factor 3-beta [K08035]
ADCY1 (103081539): adenylate cyclase type 1 [K08041; EC 4.6.1.1]
ADCY2 (103084817): adenylate cyclase type 2 isoform X1 [K08042; EC 4.6.1.1]
ADCY3 (103076182): adenylate cyclase type 3 [K08043; EC 4.6.1.1]
ADCY4 (103075499): adenylate cyclase type 4 isoform X1 [K08044; EC 4.6.1.1]
ADCY5 (103091169): adenylate cyclase type 5 isoform X1 [K08045; EC 4.6.1.1]
ADCY6 (103075153): adenylate cyclase type 6 isoform X1 [K08046; EC 4.6.1.1]
ADCY7 (103078677): adenylate cyclase type 7 [K08047; EC 4.6.1.1]
ADCY8 (103085845): adenylate cyclase type 8 [K08048; EC 4.6.1.1]
ADCY9 (103070451): adenylate cyclase type 9 [K08049; EC 4.6.1.1]
ATG5 (103071880): autophagy protein 5 isoform X1 [K08339]
FOXO3 (103084467): forkhead box protein O3 [K09408]
CRYAB (103090860): crystallin, alpha B [K09542]
SIRT1 (103080304): LOW QUALITY PROTEIN: NAD-dependent protein deacetylase sirtuin-1 [K11411; EC 2.3.1.286]
IRS1 (103074278): insulin receptor substrate 1 [K16172]
AKT1S1 (103075856): proline-rich AKT1 substrate 1 [K16184]
IRS4 (103068740): insulin receptor substrate 4 isoform X1 [K17446]
